Pathway: Fatty acid biosynthesis - Vibrio coralliilyticus RE98
KEGG pathway vcy00061
Organism: Vibrio coralliilyticus RE98 (Prokaryotes > Bacteria > other Gammaproteobacteria > Vibrio)
Projected from a reference pathway through KEGG orthologs, so not all of it need apply to this organism.
Class: Metabolism > Lipid metabolism

Fatty acid biosynthesis, elongation (module M00083, complete in this genome)
(1) Acetyl-[acyl-carrier protein] + Malonyl-[acyl-carrier protein] => Acetoacetyl-[acp]. Acetyl-[acyl-carrier protein] + Malonyl-[acyl-carrier protein] <=> Acetoacetyl-[acp] + CO2 + Acyl-carrier protein (R04355, EC 2.3.1.179, 2.3.1.41). Catalysed by 3-oxoacyl-[acyl-carrier-protein] synthase I: IX92_03625; 3-oxoacyl-[acyl-carrier-protein] synthase II: IX92_04260.
(2) Acetoacetyl-[acp] <=> (3R)-3-Hydroxybutanoyl-[acyl-carrier protein]. (3R)-3-Hydroxybutanoyl-[acyl-carrier protein] + NADP+ <=> Acetoacetyl-[acp] + NADPH + H+ (R04533, EC 1.1.1.100). Catalysed by 3-oxoacyl-[acyl-carrier protein] reductase: fabG (IX92_04250), IX92_15210, fabG (IX92_21190), IX92_21500, IX92_26995, IX92_27305.
(3) (3R)-3-Hydroxybutanoyl-[acyl-carrier protein] <=> But-2-enoyl-[acyl-carrier protein]. (3R)-3-Hydroxybutanoyl-[acyl-carrier protein] <=> But-2-enoyl-[acyl-carrier protein] + H2O (R04428, EC 4.2.1.59). Catalysed by 3-hydroxyacyl-[acyl-carrier protein] dehydratase / trans-2-decenoyl-[acyl-carrier protein] isomerase: IX92_06900; 3-hydroxyacyl-[acyl-carrier-protein] dehydratase: IX92_11850.
(4) But-2-enoyl-[acyl-carrier protein] <=> Butyryl-[acp]. Butyryl-[acp] + NAD+ <=> But-2-enoyl-[acyl-carrier protein] + NADH + H+ (R04429, EC 1.3.1.9). Catalysed by enoyl-[acyl-carrier protein] reductase / trans-2-enoyl-CoA reductase (NAD+): IX92_09690, IX92_19950.
(5) Butyryl-[acp] + Malonyl-[acyl-carrier protein] => 3-Oxohexanoyl-[acp]. Butyryl-[acp] + Malonyl-[acyl-carrier protein] <=> 3-Oxohexanoyl-[acp] + CO2 + Acyl-carrier protein (R04952, EC 2.3.1.179, 2.3.1.41). Catalysed by 3-oxoacyl-[acyl-carrier-protein] synthase I: IX92_03625; 3-oxoacyl-[acyl-carrier-protein] synthase II: IX92_04260.
(6) 3-Oxohexanoyl-[acp] <=> (3R)-3-Hydroxyhexanoyl-[acyl-carrier protein]. (3R)-3-Hydroxyhexanoyl-[acyl-carrier protein] + NADP+ <=> 3-Oxohexanoyl-[acp] + NADPH + H+ (R04953, EC 1.1.1.100). Catalysed by 3-oxoacyl-[acyl-carrier protein] reductase: fabG, IX92_15210, IX92_21500, IX92_26995, IX92_27305.
(7) (3R)-3-Hydroxyhexanoyl-[acyl-carrier protein] <=> trans-Hex-2-enoyl-[acp]. (3R)-3-Hydroxyhexanoyl-[acyl-carrier protein] <=> trans-Hex-2-enoyl-[acp] + H2O (R04954, EC 4.2.1.59). Catalysed by 3-hydroxyacyl-[acyl-carrier protein] dehydratase / trans-2-decenoyl-[acyl-carrier protein] isomerase: IX92_06900; 3-hydroxyacyl-[acyl-carrier-protein] dehydratase: IX92_11850.
(8) trans-Hex-2-enoyl-[acp] <=> Hexanoyl-[acp]. Hexanoyl-[acp] + NAD+ <=> trans-Hex-2-enoyl-[acp] + NADH + H+ (R04955, EC 1.3.1.9). Catalysed by enoyl-[acyl-carrier protein] reductase / trans-2-enoyl-CoA reductase (NAD+): IX92_09690, IX92_19950.
(9) Hexanoyl-[acp] + Malonyl-[acyl-carrier protein] => 3-Oxooctanoyl-[acp]. Hexanoyl-[acp] + Malonyl-[acyl-carrier protein] <=> 3-Oxooctanoyl-[acp] + CO2 + Acyl-carrier protein (R04957, EC 2.3.1.179, 2.3.1.41). Catalysed by 3-oxoacyl-[acyl-carrier-protein] synthase I: IX92_03625; 3-oxoacyl-[acyl-carrier-protein] synthase II: IX92_04260.
(10) 3-Oxooctanoyl-[acp] <=> (3R)-3-Hydroxyoctanoyl-[acyl-carrier protein]. (3R)-3-Hydroxyoctanoyl-[acyl-carrier protein] + NADP+ <=> 3-Oxooctanoyl-[acp] + NADPH + H+ (R04536, EC 1.1.1.100). Catalysed by 3-oxoacyl-[acyl-carrier protein] reductase: fabG, IX92_15210, IX92_21500, IX92_26995, IX92_27305.
(11) (3R)-3-Hydroxyoctanoyl-[acyl-carrier protein] <=> trans-Oct-2-enoyl-[acp]. (3R)-3-Hydroxyoctanoyl-[acyl-carrier protein] <=> trans-Oct-2-enoyl-[acp] + H2O (R04537, EC 4.2.1.59). Catalysed by 3-hydroxyacyl-[acyl-carrier protein] dehydratase / trans-2-decenoyl-[acyl-carrier protein] isomerase: IX92_06900; 3-hydroxyacyl-[acyl-carrier-protein] dehydratase: IX92_11850.
(12) trans-Oct-2-enoyl-[acp] <=> Octanoyl-[acp]. Octanoyl-[acp] + NAD+ <=> trans-Oct-2-enoyl-[acp] + NADH + H+ (R04958, EC 1.3.1.9). Catalysed by enoyl-[acyl-carrier protein] reductase / trans-2-enoyl-CoA reductase (NAD+): IX92_09690, IX92_19950.
(13) Octanoyl-[acp] + Malonyl-[acyl-carrier protein] => 3-Oxodecanoyl-[acp]. Octanoyl-[acp] + Malonyl-[acyl-carrier protein] <=> 3-Oxodecanoyl-[acp] + CO2 + Acyl-carrier protein (R04960, EC 2.3.1.179, 2.3.1.41). Catalysed by 3-oxoacyl-[acyl-carrier-protein] synthase I: IX92_03625; 3-oxoacyl-[acyl-carrier-protein] synthase II: IX92_04260.
(14) 3-Oxodecanoyl-[acp] <=> (3R)-3-Hydroxydecanoyl-[acyl-carrier protein]. (3R)-3-Hydroxydecanoyl-[acyl-carrier protein] + NADP+ <=> 3-Oxodecanoyl-[acp] + NADPH (R04534, EC 1.1.1.100). Catalysed by 3-oxoacyl-[acyl-carrier protein] reductase: fabG, IX92_15210, IX92_21500, IX92_26995, IX92_27305.
(15) (3R)-3-Hydroxydecanoyl-[acyl-carrier protein] <=> trans-Dec-2-enoyl-[acp]. (3R)-3-Hydroxydecanoyl-[acyl-carrier protein] <=> trans-Dec-2-enoyl-[acp] + H2O (R04535, EC 4.2.1.59). Catalysed by 3-hydroxyacyl-[acyl-carrier protein] dehydratase / trans-2-decenoyl-[acyl-carrier protein] isomerase: IX92_06900; 3-hydroxyacyl-[acyl-carrier-protein] dehydratase: IX92_11850.
(16) trans-Dec-2-enoyl-[acp] <=> Decanoyl-[acp]. Decanoyl-[acp] + NAD+ <=> trans-Dec-2-enoyl-[acp] + NADH + H+ (R04961, EC 1.3.1.9). Catalysed by enoyl-[acyl-carrier protein] reductase / trans-2-enoyl-CoA reductase (NAD+): IX92_09690, IX92_19950.
(17) Decanoyl-[acp] + Malonyl-[acyl-carrier protein] => 3-Oxododecanoyl-[acp]. Decanoyl-[acp] + Malonyl-[acyl-carrier protein] <=> 3-Oxododecanoyl-[acp] + CO2 + Acyl-carrier protein (R04963, EC 2.3.1.179, 2.3.1.41). Catalysed by 3-oxoacyl-[acyl-carrier-protein] synthase I: IX92_03625; 3-oxoacyl-[acyl-carrier-protein] synthase II: IX92_04260.
(18) 3-Oxododecanoyl-[acp] <=> (3R)-3-Hydroxydodecanoyl-[acyl-carrier protein]. (3R)-3-Hydroxydodecanoyl-[acyl-carrier protein] + NADP+ <=> 3-Oxododecanoyl-[acp] + NADPH + H+ (R04964, EC 1.1.1.100). Catalysed by 3-oxoacyl-[acyl-carrier protein] reductase: fabG, IX92_15210, IX92_21500, IX92_26995, IX92_27305.
(19) (3R)-3-Hydroxydodecanoyl-[acyl-carrier protein] <=> trans-Dodec-2-enoyl-[acp]. (3R)-3-Hydroxydodecanoyl-[acyl-carrier protein] <=> trans-Dodec-2-enoyl-[acp] + H2O (R04965, EC 4.2.1.59). Catalysed by 3-hydroxyacyl-[acyl-carrier protein] dehydratase / trans-2-decenoyl-[acyl-carrier protein] isomerase: IX92_06900; 3-hydroxyacyl-[acyl-carrier-protein] dehydratase: IX92_11850.
(20) trans-Dodec-2-enoyl-[acp] <=> Dodecanoyl-[acyl-carrier protein]. Dodecanoyl-[acyl-carrier protein] + NAD+ <=> trans-Dodec-2-enoyl-[acp] + NADH + H+ (R04724, EC 1.3.1.9). Catalysed by enoyl-[acyl-carrier protein] reductase / trans-2-enoyl-CoA reductase (NAD+): IX92_09690, IX92_19950.
(21) Dodecanoyl-[acyl-carrier protein] + Malonyl-[acyl-carrier protein] => 3-Oxotetradecanoyl-[acp]. Dodecanoyl-[acyl-carrier protein] + Malonyl-[acyl-carrier protein] <=> 3-Oxotetradecanoyl-[acp] + CO2 + Acyl-carrier protein (R04726, EC 2.3.1.179, 2.3.1.41). Catalysed by 3-oxoacyl-[acyl-carrier-protein] synthase I: IX92_03625; 3-oxoacyl-[acyl-carrier-protein] synthase II: IX92_04260.
(22) 3-Oxotetradecanoyl-[acp] <=> (3R)-3-Hydroxytetradecanoyl-[acyl-carrier protein]. (3R)-3-Hydroxytetradecanoyl-[acyl-carrier protein] + NADP+ <=> 3-Oxotetradecanoyl-[acp] + NADPH + H+ (R04566, EC 1.1.1.100). Catalysed by 3-oxoacyl-[acyl-carrier protein] reductase: fabG, IX92_15210, IX92_21500, IX92_26995, IX92_27305.
(23) (3R)-3-Hydroxytetradecanoyl-[acyl-carrier protein] <=> trans-Tetradec-2-enoyl-[acp]. (3R)-3-Hydroxytetradecanoyl-[acyl-carrier protein] <=> trans-Tetradec-2-enoyl-[acp] + H2O (R04568, EC 4.2.1.59). Catalysed by 3-hydroxyacyl-[acyl-carrier protein] dehydratase / trans-2-decenoyl-[acyl-carrier protein] isomerase: IX92_06900; 3-hydroxyacyl-[acyl-carrier-protein] dehydratase: IX92_11850.
(24) trans-Tetradec-2-enoyl-[acp] <=> Tetradecanoyl-[acp]. Tetradecanoyl-[acp] + NAD+ <=> trans-Tetradec-2-enoyl-[acp] + NADH + H+ (R04966, EC 1.3.1.9). Catalysed by enoyl-[acyl-carrier protein] reductase / trans-2-enoyl-CoA reductase (NAD+): IX92_09690, IX92_19950.
(25) Tetradecanoyl-[acp] + Malonyl-[acyl-carrier protein] => 3-Oxohexadecanoyl-[acp]. Tetradecanoyl-[acp] + Malonyl-[acyl-carrier protein] <=> 3-Oxohexadecanoyl-[acp] + CO2 + Acyl-carrier protein (R04968, EC 2.3.1.179, 2.3.1.41). Catalysed by 3-oxoacyl-[acyl-carrier-protein] synthase I: IX92_03625; 3-oxoacyl-[acyl-carrier-protein] synthase II: IX92_04260.
(26) 3-Oxohexadecanoyl-[acp] <=> (3R)-3-Hydroxypalmitoyl-[acyl-carrier protein]. (3R)-3-Hydroxypalmitoyl-[acyl-carrier protein] + NADP+ <=> 3-Oxohexadecanoyl-[acp] + NADPH + H+ (R04543, EC 1.1.1.100). Catalysed by 3-oxoacyl-[acyl-carrier protein] reductase: fabG, IX92_15210, IX92_21500, IX92_26995, IX92_27305.
(27) (3R)-3-Hydroxypalmitoyl-[acyl-carrier protein] <=> trans-Hexadec-2-enoyl-[acp]. (3R)-3-Hydroxypalmitoyl-[acyl-carrier protein] <=> trans-Hexadec-2-enoyl-[acp] + H2O (R04544, EC 4.2.1.59). Catalysed by 3-hydroxyacyl-[acyl-carrier protein] dehydratase / trans-2-decenoyl-[acyl-carrier protein] isomerase: IX92_06900; 3-hydroxyacyl-[acyl-carrier-protein] dehydratase: IX92_11850.
(28) trans-Hexadec-2-enoyl-[acp] <=> Hexadecanoyl-[acp]. Hexadecanoyl-[acp] + NAD+ <=> trans-Hexadec-2-enoyl-[acp] + NADH + H+ (R04969, EC 1.3.1.9). Catalysed by enoyl-[acyl-carrier protein] reductase / trans-2-enoyl-CoA reductase (NAD+): IX92_09690, IX92_19950.

Fatty acid biosynthesis, initiation (module M00082, complete in this genome)
(1) Acetyl-CoA <=> Malonyl-CoA. ATP + Acetyl-CoA + HCO3- <=> ADP + Orthophosphate + Malonyl-CoA (R00742, EC 6.4.1.2). Catalysed by acetyl-CoA carboxylase, biotin carboxylase subunit: IX92_14945; acetyl-CoA carboxylase carboxyl transferase subunit alpha: IX92_11825; acetyl-CoA carboxylase carboxyl transferase subunit beta: IX92_03650, IX92_08430; acetyl-CoA carboxylase biotin carboxyl carrier protein: IX92_14940.
(2) Malonyl-CoA => Malonyl-[acyl-carrier protein]. Malonyl-CoA + Acyl-carrier protein <=> CoA + Malonyl-[acyl-carrier protein] (R01626, EC 2.3.1.39). Catalysed by [acyl-carrier-protein] S-malonyltransferase: IX92_04245.
(3) From the substrate of step 1: Acetyl-CoA => Acetyl-[acyl-carrier protein]. Reaction R01624. No gene is listed for this step.
(4) Acetyl-[acyl-carrier protein] + Malonyl-[acyl-carrier protein] => Acetoacetyl-[acp]. Reaction R04355 (IX92_03625, IX92_04260), as in step 1 of module M00083.
* Alternative to steps 3-4: Acetyl-CoA + Malonyl-[acyl-carrier protein] => Acetoacetyl-[acp]. Acetyl-CoA + Malonyl-[acyl-carrier protein] <=> Acetoacetyl-[acp] + CoA + CO2 (R10707, EC 2.3.1.180). Catalysed by 3-oxoacyl-[acyl-carrier-protein] synthase III: IX92_04240, IX92_21025.

Further reactions
* Hexadecanoic acid => Palmitoyl-CoA. ATP + Hexadecanoic acid + CoA <=> AMP + Palmitoyl-CoA + Diphosphate (R01280, EC 6.2.1.3). Catalysed by long-chain-fatty-acid---CoA ligase: IX92_01650, IX92_02325, IX92_04195.
* Acyl-[acyl-carrier protein] + Malonyl-[acyl-carrier protein] => 3-Oxoacyl-[acyl-carrier protein]. Acyl-[acyl-carrier protein] + Malonyl-[acyl-carrier protein] <=> 3-Oxoacyl-[acyl-carrier protein] + CO2 + Acyl-carrier protein (R02768, EC 2.3.1.179, 2.3.1.41). Catalysed by 3-oxoacyl-[acyl-carrier-protein] synthase I: IX92_03625; 3-oxoacyl-[acyl-carrier-protein] synthase II: IX92_04260.
* 3-Oxoacyl-[acyl-carrier protein] <=> (3R)-3-Hydroxyacyl-[acyl-carrier protein]. (3R)-3-Hydroxyacyl-[acyl-carrier protein] + NADP+ <=> 3-Oxoacyl-[acyl-carrier protein] + NADPH + H+ (R02767, EC 1.1.1.100). Catalysed by 3-oxoacyl-[acyl-carrier protein] reductase: fabG, IX92_15210, IX92_21500, IX92_26995, IX92_27305.
* (3R)-3-Hydroxyacyl-[acyl-carrier protein] <=> trans-2,3-Dehydroacyl-[acyl-carrier protein]. (3R)-3-Hydroxyacyl-[acyl-carrier protein] <=> trans-2,3-Dehydroacyl-[acyl-carrier protein] + H2O (R10208, EC 4.2.1.59). Catalysed by 3-hydroxyacyl-[acyl-carrier protein] dehydratase / trans-2-decenoyl-[acyl-carrier protein] isomerase: IX92_06900; 3-hydroxyacyl-[acyl-carrier-protein] dehydratase: IX92_11850.
* trans-2,3-Dehydroacyl-[acyl-carrier protein] <=> Acyl-[acyl-carrier protein]. Acyl-[acyl-carrier protein] + NAD+ <=> trans-2,3-Dehydroacyl-[acyl-carrier protein] + NADH + H+ (R01403, EC 1.3.1.9). Catalysed by enoyl-[acyl-carrier protein] reductase / trans-2-enoyl-CoA reductase (NAD+): IX92_09690, IX92_19950.
* Hexadecanoyl-[acp] + Malonyl-[acyl-carrier protein] => 3-Oxostearoyl-[acp]. Hexadecanoyl-[acp] + Malonyl-[acyl-carrier protein] <=> 3-Oxostearoyl-[acp] + Acyl-carrier protein + CO2 (R07762, EC 2.3.1.179, 2.3.1.41). Catalysed by 3-oxoacyl-[acyl-carrier-protein] synthase I: IX92_03625; 3-oxoacyl-[acyl-carrier-protein] synthase II: IX92_04260.
* 3-Oxostearoyl-[acp] <=> (3R)-3-Hydroxyoctadecanoyl-[acyl-carrier protein]. 3-Oxostearoyl-[acp] + NADPH + H+ <=> (3R)-3-Hydroxyoctadecanoyl-[acyl-carrier protein] + NADP+ (R07763, EC 1.1.1.100). Catalysed by 3-oxoacyl-[acyl-carrier protein] reductase: fabG, IX92_15210, IX92_21500, IX92_26995, IX92_27305.
* (3R)-3-Hydroxyoctadecanoyl-[acyl-carrier protein] <=> (2E)-Octadecenoyl-[acp]. (3R)-3-Hydroxyoctadecanoyl-[acyl-carrier protein] <=> (2E)-Octadecenoyl-[acp] + H2O (R07764, EC 2.3.1.-, 4.2.1.-). Catalysed by 3-hydroxyacyl-[acyl-carrier-protein] dehydratase: IX92_11850.
* trans-Dec-2-enoyl-[acp] <=> cis-Dec-3-enoyl-[acp] (R07639, EC 5.3.3.14). Catalysed by 3-hydroxyacyl-[acyl-carrier protein] dehydratase / trans-2-decenoyl-[acyl-carrier protein] isomerase: IX92_06900.
* Long-chain fatty acid => Long-chain acyl-CoA. ATP + Long-chain fatty acid + CoA <=> AMP + Diphosphate + Long-chain acyl-CoA (R00390, EC 6.2.1.3). Catalysed by long-chain-fatty-acid---CoA ligase: IX92_01650, IX92_02325, IX92_04195.

Modules complete in this genome
* beta-Oxidation, acyl-CoA synthesis (M00086)
* Fatty acid biosynthesis, initiation (M00082)
* Fatty acid biosynthesis, elongation (M00083)
